Protein homeostasis > proteolysis > metallopeptidase activities > FtsH endopeptidase activities > FtsH mitochondrial protease complexes > component FtsH4/11
Eucalyptus grandis, MapMan bin assignment (PLAZA 5.0)

Identifier: 19.4.5.8.1.1
Parent bin: Protein homeostasis > proteolysis > metallopeptidase activities > FtsH endopeptidase activities > FtsH mitochondrial protease complexes

Genes assigned to this bin (2):
- LOC104436312 (ATP-dependent zinc metalloprotease FTSH 4, mitochondrial)
- LOC104438027 (ATP-dependent zinc metalloprotease FTSH 11, chloroplastic/mitochondrial)
